Prion disease - Prionailurus viverrinus (fishing cat)
KEGG pathway pviv05020
Organism: Prionailurus viverrinus (fishing cat) (Eukaryotes > Animals > Mammals > Carnivora)
Derived from the reference map by orthology, which does not show that the pathway is active here.
Class: Human Diseases > Neurodegenerative disease

Prion diseases, also termed transmissible spongiform encephalopathies (TSEs), are a group of fatal neurodegenerative diseases that affect humans and a number of other animal species. The etiology of these diseases is thought to be associated with the conversion of a normal protein, PrPC, into an infectious, pathogenic form, PrPSc. The conversion is induced by prion infections (for example, variant Creutzfeldt-Jakob disease (vCJD), iatrogenic CJD, Kuru), mutations (familial CJD, Gerstmann-Straussler-Scheinker syndrome, fatal familial insomnia (FFI)) or unknown factors (sporadic CJD (sCJD)), and is thought to occur after PrPC has reached the plasma membrane or is re-internalized for degradation. The PrPSc form shows greater protease resistance than PrPC and accumulates in affected individuals, often in the form of extracellular plaques. Pathways that may lead to neuronal death comprise oxidative stress, regulated activation of complement, ubiquitin-proteasome and endosomal-lysosomal systems, synaptic alterations and dendritic atrophy, corticosteroid response, and endoplasmic reticulum stress. In addition, the conformational transition could lead to the lost of a beneficial activity of the natively folded protein, PrPC.

[Interactions and regulation (reference wiring, genes placed by orthology)]
  PRNP changes state to PRNP.
  PRNP binds NCAM2/NCAM1 and LAMC1.
  PRNP activates STIP1 and FYN.
  PRNP indirectly activates SOD1/125162338 [SOD1].
  PRNP indirectly inhibits BAX.
  STIP1 activates 3',5'-Cyclic AMP.
  3',5'-Cyclic AMP activates PRKACA/PRKACB.
  PRNP binds HSPA5.
  Calcium cation activates PPP3CB group (PPP3CB, PPP3CC, PPP3CA, PPP3R2, PPP3R1).
  PPP3CB group activates BAD by dephosphorylation.
  PRNP inhibits HSPA5.
  PRNP indirectly activates RYR1/RYR2/RYR3 and ITPR1/ITPR2/ITPR3.
  HSPA5 inhibits EIF2AK3.
  EIF2AK3 activates EIF2S1.
  EIF2S1 activates ATF4.
  ATF4 induces expression of DDIT3.
  125176790 [CASP12] activates CASP3.
  PRNP inhibits CACNA1B group (CACNA1B, CACNA1C, CACNA1D, CACNA1F, CACNA1S).
  PRNP inhibits the complex of PSMA6 group (PSMA6, PSMA2, PSMA4, PSMA8, PSMA7, PSMA5, PSMA1, PSMA3, PSMB6, PSMB7, PSMB3, PSMB2, PSMB5, PSMB1, PSMB4) + PSMC2 group (PSMC2, PSMC1, PSMC4, PSMC6, PSMC3, PSMC5, PSMD2, PSMD1, PSMD3, PSMD9, PSMD12, PSMD11, PSMD6, PSMD7, PSMD13, PSMD4, PSMD14, PSMD8, ADRM1, 125174427 [PSMC1], 125166458 [SHFM1]).
  APAF1 activates CASP9.
  CASP9 activates CASP3.
  125150988 [CYC] group (125150988 [CYC], 125161133 [CYC], 125169849 [CYC], 125170217 [CYC], 125171605 [CYC], 125175154 [CYC]) activates CASP9.
  PRNP changes state to PRNP.
  PRNP changes state to PRNP.
  PRNP indirectly activates NOTCH1.
  PRNP activates CAV1/CAV2/CAV3.
  CAV1/CAV2/CAV3 activates FYN.
  FYN activates PIK3CD group (PIK3CD, PIK3CB, PIK3CA, PIK3R2, PIK3R1, PIK3R3).
  PIK3CD group activates PRKCD.
  PRKCD activates the complex of CYBB + 125158835 [CYBA] + NCF1 + NCF2 + RAC1/RAC2 + NCF4.
  The complex of CYBB + 125158835 [CYBA] + NCF1 + NCF2 + RAC1/RAC2 + NCF4 activates MAPK1/MAPK3.
  The complex of CYBB + 125158835 [CYBA] + NCF1 + NCF2 + RAC1/RAC2 + NCF4 activates Hydrogen peroxide/Superoxide.
  MAPK1/MAPK3 activates CREB1 group (CREB1, ATF2, ATF4, CREB3L1, CREB3L2, CREB3, CREB3L4, CREB3L3, CREB5, ATF6B).
  CREB1 group induces expression of EGR1.
  EGR1 induces expression of CCL5.
  PRNP activates GSK3B and CSNK2A2/CSNK2A1/CSNK2B.
  CSNK2A2/CSNK2A1/CSNK2B inhibits KIF5B group (KIF5B, KIF5A, KIF5C, KLC3, KLC4, KLC1, KLC2) by phosphorylation.
  GSK3B inhibits KIF5B group by phosphorylation.

[Genes]
  SDHA (125159809): succinate dehydrogenase [ubiquinone] flavoprotein subunit, mitochondrial isoform X1 [K00234; EC 1.3.5.1]
  SDHB (125173302): succinate dehydrogenase [ubiquinone] iron-sulfur subunit, mitochondrial [K00235; EC 1.3.5.1]
  SDHC (125155040): succinate dehydrogenase cytochrome b560 subunit, mitochondrial isoform X1 [K00236]
  SDHD (125176290): succinate dehydrogenase [ubiquinone] cytochrome b small subunit, mitochondrial isoform X1 [K00237]
  125153355: ubiquinol-cytochrome c reductase iron-sulfur subunit [K00411; EC 7.1.1.8]
  CYTB (26129653): ubiquinol-cytochrome c reductase cytochrome b subunit [K00412]
  125156049: ubiquinol-cytochrome c reductase cytochrome c1 subunit [K00413]
  125159959: ubiquinol-cytochrome c reductase core subunit 1 [K00414]
  125154204: ubiquinol-cytochrome c reductase core subunit 2 [K00415]
  125171857: ubiquinol-cytochrome c reductase subunit 6 [K00416]
  125156146: ubiquinol-cytochrome c reductase subunit 7 [K00417]
  125152993: ubiquinol-cytochrome c reductase subunit 8 [K00418]
  125148798: ubiquinol-cytochrome c reductase subunit 9 [K00419]
  PIK3CD (125172980): phosphatidylinositol 4,5-bisphosphate 3-kinase catalytic subunit delta isoform isoform X1 [K00922; EC 2.7.1.153]
  PIK3CB (125174838): phosphatidylinositol 4,5-bisphosphate 3-kinase catalytic subunit beta isoform [K00922; EC 2.7.1.153]
  PIK3CA (125175184): phosphatidylinositol 4,5-bisphosphate 3-kinase catalytic subunit alpha isoform [K00922; EC 2.7.1.153]
  APAF1 (125170378): apoptotic protease-activating factor 1 isoform X1 [K02084]
  ATP8 (26129647): F-type H+-transporting ATPase subunit 8 [K02125]
  ATP6 (26129623): F-type H+-transporting ATPase subunit a [K02126]
  ATP5PB (125172598): F-type H+-transporting ATPase subunit b [K02127]
  125156206: ATP synthase F(0) complex subunit C2, mitochondrial-like [K02128]
  ATP5MC2 (125171057): ATP synthase F(0) complex subunit C2, mitochondrial [K02128]
  ATP5MC3 (125173814): ATP synthase F(0) complex subunit C3, mitochondrial [K02128]
  ATP5PF (125174658): F-type H+-transporting ATPase subunit 6 [K02131]
  ATP5F1A (125149314): F-type H+-transporting ATPase subunit alpha [K02132]
  ATP5F1B (125171000): F-type H+-transporting ATPase subunit beta [K02133; EC 7.1.2.2]
  ATP5F1D (125159723): F-type H+-transporting ATPase subunit delta [K02134]
  ATP5F1E (125161661): F-type H+-transporting ATPase subunit epsilon [K02135]
  ATP5F1C (125169535): F-type H+-transporting ATPase subunit gamma [K02136]
  ATP5PO (125175560): F-type H+-transporting ATPase subunit O [K02137]
  ATP5PD (125151737): F-type H+-transporting ATPase subunit d [K02138]
  BAD (125176067): bcl2-associated agonist of cell death [K02158]
  BAX (125152529): apoptosis regulator BAX [K02159]
  CASP3 (125163566): caspase-3 isoform X1 [K02187; EC 3.4.22.56]
  COX1 (26129644): cytochrome c oxidase subunit 1 [K02256; EC 7.1.1.9]
  COX2 (26129646): cytochrome c oxidase subunit 2 [K02261]
  COX3 (26129624): cytochrome c oxidase subunit 3 [K02262]
  125163090: cytochrome c oxidase subunit 4 isoform 2, mitochondrial isoform X1 [K02263]
  125168830: cytochrome c oxidase subunit 5A, mitochondrial [K02264]
  125153234: cytochrome c oxidase subunit 6B2 [K02267]
  125153617: cytochrome c oxidase subunit 6B1 [K02267]
  125154053: cytochrome c oxidase subunit 6b-1-like [K02267]
  125157803: cytochrome c oxidase subunit 6B1-like [K02267]
  125156553: cytochrome c oxidase subunit 6c [K02268]
  125174036: cytochrome c oxidase subunit 7c [K02272]
  125176702: cytochrome c oxidase subunit 8 [K02273]
  NOTCH1 (125150308): neurogenic locus notch homolog protein 1 isoform X1 [K02599]
  PIK3R2 (125150373): phosphatidylinositol 3-kinase regulatory subunit beta [K02649]
  PIK3R1 (125161995): phosphatidylinositol 3-kinase regulatory subunit alpha isoform X1 [K02649]
  PIK3R3 (125172124): phosphatidylinositol 3-kinase regulatory subunit gamma isoform X1 [K02649]
  PSMA1 (125176564): proteasome subunit alpha type-1 isoform X1 [K02725; EC 3.4.25.1]
  PSMA2 (125160361): 20S proteasome subunit alpha 2 [K02726; EC 3.4.25.1]
  PSMA3 (125167358): 20S proteasome subunit alpha 7 [K02727; EC 3.4.25.1]
  PSMA4 (125158992): 20S proteasome subunit alpha 3 [K02728; EC 3.4.25.1]
  PSMA5 (125172476): 20S proteasome subunit alpha 5 [K02729; EC 3.4.25.1]
  PSMA6 (125168438): 20S proteasome subunit alpha 1 [K02730; EC 3.4.25.1]
  PSMA8 (125148578): 20S proteasome subunit alpha 4 [K02731; EC 3.4.25.1]
  PSMA7 (125162991): 20S proteasome subunit alpha 4 [K02731; EC 3.4.25.1]
  PSMB1 (125165771): 20S proteasome subunit beta 6 [K02732; EC 3.4.25.1]
  PSMB2 (125173820): 20S proteasome subunit beta 4 [K02734; EC 3.4.25.1]
  PSMB3 (125158702): 20S proteasome subunit beta 3 [K02735; EC 3.4.25.1]
  PSMB4 (125159553): 20S proteasome subunit beta 7 [K02736; EC 3.4.25.1]
  PSMB5 (125167251): 20S proteasome subunit beta 5 [K02737; EC 3.4.25.1]
  PSMB6 (125151253): 20S proteasome subunit beta 1 [K02738; EC 3.4.25.1]
  PSMB7 (125150717): 20S proteasome subunit beta 2 [K02739; EC 3.4.25.1]
  PSMD2 (125175430): 26S proteasome non-ATPase regulatory subunit 2 [K03028]
  PSMD4 (125159488): 26S proteasome non-ATPase regulatory subunit 4 [K03029]
  PSMD14 (125172435): 26S proteasome non-ATPase regulatory subunit 14 isoform X1 [K03030]
  PSMD8 (125153688): 26S proteasome non-ATPase regulatory subunit 8 [K03031]
  PSMD1 (125172841): 26S proteasome non-ATPase regulatory subunit 1 [K03032]
  PSMD3 (125158504): 26S proteasome non-ATPase regulatory subunit 3 [K03033]
  PSMD12 (125151174): 26S proteasome non-ATPase regulatory subunit 12 [K03035]
  PSMD11 (125151698): 26S proteasome non-ATPase regulatory subunit 11 [K03036]
  PSMD6 (125160850): 26S proteasome non-ATPase regulatory subunit 6 [K03037]
  PSMD7 (125153483): 26S proteasome non-ATPase regulatory subunit 7 [K03038]
  PSMD13 (125176266): 26S proteasome non-ATPase regulatory subunit 13 [K03039]
  PSMC2 (125160924): 26S proteasome regulatory subunit 7 [K03061]
  PSMC1 (125167766): 26S proteasome regulatory subunit 4 [K03062]
  125174427: 26S proteasome regulatory subunit T2 [K03062]
  PSMC4 (125153430): 26S proteasome regulatory subunit 6B [K03063]
  PSMC6 (125167686): 26S proteasome regulatory subunit 10B isoform X1 [K03064]
  PSMC3 (125147077): 26S proteasome regulatory subunit 6A [K03065]
  PSMC5 (125151919): 26S proteasome regulatory subunit 8 isoform X1 [K03066]
  GSK3B (125174815): glycogen synthase kinase-3 beta isoform X1 [K03083; EC 2.7.11.26]
  CSNK2A2 (125153048): casein kinase II subunit alpha' isoform X1 [K03097; EC 2.7.11.1]
  CSNK2A1 (125161877): casein kinase II subunit alpha [K03097; EC 2.7.11.1]
  CSNK2B (125165434): casein kinase II subunit beta [K03115]
  TNF (125165327): tumor necrosis factor [K03156]
  EIF2S1 (125168921): eukaryotic translation initiation factor 2 subunit 1 [K03237]
  125155221: LOW QUALITY PROTEIN: heat shock cognate 71 kDa protein-like [K03283]
  125165739: heat shock 70 kDa protein 1 [K03283]
  125166734: heat shock 70 kDa protein 1-like [K03283]
  HSPA8 (125177264): heat shock cognate 71 kDa protein [K03283]
  ND1 (26129636): NADH-ubiquinone oxidoreductase chain 1 [K03878; EC 7.1.1.2]
  ND2 (26129639): NADH-ubiquinone oxidoreductase chain 2 [K03879; EC 7.1.1.2]
  ND3 (26129648): NADH-ubiquinone oxidoreductase chain 3 [K03880; EC 7.1.1.2]
  ND4 (26129627): NADH-ubiquinone oxidoreductase chain 4 [K03881; EC 7.1.1.2]
  ND4L (26129649): NADH-ubiquinone oxidoreductase chain 4L [K03882; EC 7.1.1.2]
  ND5 (26129652): NADH-ubiquinone oxidoreductase chain 5 [K03883; EC 7.1.1.2]
  ND6 (26129629): NADH-ubiquinone oxidoreductase chain 6 [K03884; EC 7.1.1.2]
  NDUFS1 (125172585): NADH dehydrogenase (ubiquinone) Fe-S protein 1 [K03934; EC 7.1.1.2]
  NDUFS2 (125155126): NADH dehydrogenase (ubiquinone) Fe-S protein 2 [K03935; EC 7.1.1.2]
  NDUFS3 (125147127): NADH dehydrogenase (ubiquinone) Fe-S protein 3 [K03936; EC 7.1.1.2]
  NDUFS4 (125170705): NADH dehydrogenase (ubiquinone) Fe-S protein 4 [K03937]
  NDUFS5 (125172549): NADH dehydrogenase (ubiquinone) Fe-S protein 5 [K03938]
  NDUFS6 (125176954): NADH dehydrogenase (ubiquinone) Fe-S protein 6 [K03939]
  NDUFS7 (125159706): NADH dehydrogenase (ubiquinone) Fe-S protein 7 [K03940; EC 7.1.1.2]
  NDUFS8 (125176261): NADH dehydrogenase (ubiquinone) Fe-S protein 8 [K03941; EC 7.1.1.2]
  NDUFV1 (125147019): NADH dehydrogenase (ubiquinone) flavoprotein 1 [K03942; EC 7.1.1.2]
  NDUFV2 (125148899): NADH dehydrogenase (ubiquinone) flavoprotein 2 [K03943; EC 7.1.1.2]
  NDUFV3 (125159132): NADH dehydrogenase (ubiquinone) flavoprotein 3 [K03944]
  125150789: NADH dehydrogenase (ubiquinone) 1 alpha subcomplex subunit 1 [K03945]
  NDUFA1 (125157826): NADH dehydrogenase (ubiquinone) 1 alpha subcomplex subunit 1 [K03945]
  NDUFA2 (125176490): NADH dehydrogenase (ubiquinone) 1 alpha subcomplex subunit 2 [K03946]
  NDUFA3 (125153388): NADH dehydrogenase (ubiquinone) 1 alpha subcomplex subunit 3 [K03947]
  COXFA4 (125160931): NADH dehydrogenase (ubiquinone) 1 alpha subcomplex subunit 4 [K03948]
  125168720: NADH dehydrogenase (ubiquinone) 1 alpha subcomplex subunit 4 [K03948]
  COXFA4L2 (125170949): NADH dehydrogenase (ubiquinone) 1 alpha subcomplex subunit 4 [K03948]
  NDUFA5 (125160790): NADH dehydrogenase (ubiquinone) 1 alpha subcomplex subunit 5 [K03949]
  NDUFA6 (125170494): NADH dehydrogenase (ubiquinone) 1 alpha subcomplex subunit 6 [K03950]
  NDUFA7 (125160970): NADH dehydrogenase (ubiquinone) 1 alpha subcomplex subunit 7 [K03951]
  NDUFA8 (125150538): NADH dehydrogenase (ubiquinone) 1 alpha subcomplex subunit 8 [K03952]
  NDUFA9 (125170024): NADH dehydrogenase (ubiquinone) 1 alpha subcomplex subunit 9 [K03953]
  NDUFA10 (125158910): NADH dehydrogenase (ubiquinone) 1 alpha subcomplex subunit 10 [K03954]
  NDUFAB1 (125154738): NADH dehydrogenase (ubiquinone) 1 alpha/beta subcomplex 1, acyl-carrier protein [K03955]
  NDUFA11 (125150437): NADH dehydrogenase (ubiquinone) 1 alpha subcomplex subunit 11 [K03956]
  NDUFB1 (125167608): NADH dehydrogenase (ubiquinone) 1 beta subcomplex subunit 1 [K03957]
  125175126: NADH dehydrogenase (ubiquinone) 1 beta subcomplex subunit 1 [K03957]
  NDUFB2 (125160125): NADH dehydrogenase (ubiquinone) 1 beta subcomplex subunit 2 [K03958]
  NDUFB3 (125172274): NADH dehydrogenase (ubiquinone) 1 beta subcomplex subunit 3 [K03959]
  NDUFB4 (125175347): NADH dehydrogenase (ubiquinone) 1 beta subcomplex subunit 4 [K03960]
  NDUFB5 (125174898): NADH dehydrogenase (ubiquinone) 1 beta subcomplex subunit 5 [K03961]
  NDUFB6 (125150591): NADH dehydrogenase (ubiquinone) 1 beta subcomplex subunit 6 [K03962]
  NDUFB7 (125156417): NADH dehydrogenase (ubiquinone) 1 beta subcomplex subunit 7 [K03963]
  NDUFB8 (125148283): NADH dehydrogenase (ubiquinone) 1 beta subcomplex subunit 8 [K03964]
  NDUFB9 (125156276): NADH dehydrogenase (ubiquinone) 1 beta subcomplex subunit 9 [K03965]
  NDUFB10 (125154517): NADH dehydrogenase (ubiquinone) 1 beta subcomplex subunit 10 [K03966]
  NDUFC1 (125163433): NADH dehydrogenase (ubiquinone) 1 subunit C1 [K03967]
  NDUFC2 (125146906): NADH dehydrogenase (ubiquinone) 1 subunit C2 [K03968]
  C1QA (125174046): complement C1q subcomponent subunit A [K03986]
  C1QB (125173889): complement C1q subcomponent subunit B [K03987]
  C1QC (125173832): complement C1q subcomponent subunit C [K03988]
  125150343: complement component 5 [K03994]
  C6 (125168604): complement component 6 [K03995]
  C7 (125146614): complement component 7 [K03996]
  C8A (125173784): complement component C8 alpha chain [K03997]
  C8B (125173579): complement component C8 beta chain [K03998]
  C8G (125150057): complement component C8 gamma chain [K03999]
  C9 (125174696): complement component C9 [K04000]
  PRKACA (125160305): cAMP-dependent protein kinase catalytic subunit alpha isoform X1 [K04345; EC 2.7.11.11]
  PRKACB (125172461): cAMP-dependent protein kinase catalytic subunit beta isoform X1 [K04345; EC 2.7.11.11]
  PPP3CB (125148291): serine/threonine-protein phosphatase 2B catalytic subunit [K04348; EC 3.1.3.16]
  PPP3CC (125163277): serine/threonine-protein phosphatase 2B catalytic subunit [K04348; EC 3.1.3.16]
  PPP3CA (125163459): serine/threonine-protein phosphatase 2B catalytic subunit [K04348; EC 3.1.3.16]
  MAPK1 (125149069): mitogen-activated protein kinase 1 [K04371; EC 2.7.11.24]
  MAPK3 (125154521): mitogen-activated protein kinase 3 isoform X1 [K04371; EC 2.7.11.24]
  ATF4 (125169892): cyclic AMP-dependent transcription factor ATF-4 [K04374]
  IL1A (125162334): interleukin-1 alpha [K04383]
  RAC1 (125154068): ras-related C3 botulinum toxin substrate 1 isoform X1 [K04392]
  CASP9 (125172087): caspase-9 isoform X1 [K04399; EC 3.4.22.62]
  MAPK8 (125148372): mitogen-activated protein kinase 8 isoform X1 [K04440; EC 2.7.11.24]
  MAPK10 (125164491): mitogen-activated protein kinase 10 isoform X1 [K04440; EC 2.7.11.24]
  MAPK9 (125167460): mitogen-activated protein kinase 9 isoform X1 [K04440; EC 2.7.11.24]
  MAPK14 (125165418): mitogen-activated protein kinase 14 isoform X1 [K04441; EC 2.7.11.24]
  MAPK13 (125166301): mitogen-activated protein kinase 13 isoform X1 [K04441; EC 2.7.11.24]
  MAPK12 (125170093): mitogen-activated protein kinase 12 [K04441; EC 2.7.11.24]
  MAPK11 (125170095): mitogen-activated protein kinase 11 [K04441; EC 2.7.11.24]
  ATF2 (125172214): cyclic AMP-dependent transcription factor ATF-2 isoform X1 [K04450]
  DDIT3 (125170896): DNA damage-inducible transcript 3 protein [K04452]
  IL1B (125162335): interleukin-1 beta [K04519]
  125162338: superoxide dismutase, Cu-Zn family [K04565; EC 1.15.1.1]
  SOD1 (125174759): superoxide dismutase, Cu-Zn family [K04565; EC 1.15.1.1]
  125176790: caspase 12 [K04741; EC 3.4.22.-]
  CACNA1B (125150674): voltage-dependent calcium channel N type alpha-1B [K04849]
  CACNA1C (125170417): voltage-dependent L-type calcium channel subunit alpha-1C isoform X1 [K04850]
  CACNA1D (125160941): voltage-dependent L-type calcium channel subunit alpha-1D isoform X1 [K04851]
  CACNA1F (125157244): voltage-dependent L-type calcium channel subunit alpha-1F isoform X1 [K04853]
  CACNA1S (125155193): voltage-dependent L-type calcium channel subunit alpha-1S [K04857]
  ITPR1 (125160881): inositol 1,4,5-triphosphate receptor type 1 [K04958]
  ITPR2 (125169550): inositol 1,4,5-triphosphate receptor type 2 [K04959]
  ITPR3 (125165400): inositol 1,4,5-triphosphate receptor type 3 [K04960]
  RYR1 (125153088): ryanodine receptor 1 isoform X1 [K04961]
  RYR2 (125147556): ryanodine receptor 2 [K04962]
  RYR3 (125168240): ryanodine receptor 3 [K04963]
  GRIN1 (125150105): glutamate receptor ionotropic, NMDA 1 isoform X1 [K05208]
  GRIN2A (125154717): glutamate receptor ionotropic, NMDA 2A [K05209]
  GRIN2B (125169451): glutamate receptor ionotropic, NMDA 2B [K05210]
  GRIN2C (125151585): glutamate receptor ionotropic, NMDA 2C [K05211]
  GRIN2D (125153701): glutamate receptor ionotropic, NMDA 2D [K05212]
  GRIN3A (125150159): glutamate receptor ionotropic, NMDA 3A isoform X1 [K05213]
  GRIN3B (125159696): glutamate receptor ionotropic, NMDA 3B isoform X1 [K05214]
  IL6 (125152182): interleukin-6 isoform X1 [K05405]
  PRNP (125162799): major prion protein [K05634]
  LAMC1 (125155356): laminin subunit gamma-1 [K05635]
  FYN (125165365): tyrosine-protein kinase Fyn isoform X1 [K05703; EC 2.7.10.2]
  VDAC1 (125170847): voltage-dependent anion-selective channel protein 1 [K05862]
  125154798: ADP/ATP translocase 2-like [K05863]
  SLC25A5 (125157944): ADP/ATP translocase 2 [K05863]
  SLC25A6 (125159261): ADP/ATP translocase 3 [K05863]
  SLC25A4 (125163449): ADP/ATP translocase 1 [K05863]
  SLC25A31 (125163794): ADP/ATP translocase 4 [K05863]
  CREB1 (125173452): cyclic AMP-responsive element-binding protein 1 isoform X1 [K05870]
  PRKCD (125160334): protein kinase C delta type [K06068; EC 2.7.11.13]
  PPP3R2 (125150161): serine/threonine-protein phosphatase 2B regulatory subunit [K06268]
  PPP3R1 (125161600): serine/threonine-protein phosphatase 2B regulatory subunit [K06268]
  CAV1 (125160281): caveolin-1 [K06278]
  NCAM2 (125174537): neural cell adhesion molecule 2 [K06491]
  NCAM1 (125176276): neural cell adhesion molecule 1 isoform X1 [K06491]
  ADRM1 (125161632): proteasomal ubiquitin receptor ADRM1 [K06691]
  PSMD9 (125149417): 26S proteasome regulatory subunit N4 [K06693]
  125148587: tubulin alpha-3 chain-like [K07374]
  125148772: tubulin alpha-3 chain [K07374]
  125149268: tubulin alpha-3 chain-like [K07374]
  125155316: tubulin alpha-8 chain isoform X1 [K07374]
  125169495: tubulin alpha-1A chain [K07374]
  125169496: tubulin alpha-1C chain [K07374]
  TUBAL3 (125169530): tubulin alpha chain-like 3 isoform X1 [K07374]
  TUBA1B (125169643): tubulin alpha-1B chain [K07374]
  TUBA8 (125169990): tubulin alpha-8 chain [K07374]
  125172799: tubulin alpha-4A chain isoform X1 [K07374]
  TUBB6 (125148748): tubulin beta-6 chain isoform X1 [K07375]
  TUBB4B (125149928): tubulin beta-4B chain [K07375]
  125158857: uncharacterized protein LOC125158857 [K07375]
  TUBB4A (125160782): tubulin beta-4A chain [K07375]
  TUBB1 (125161658): tubulin beta-1 chain [K07375]
  125165938: tubulin beta-2B chain isoform X1 [K07375]
  TUBB2A (125166032): tubulin beta-2A chain [K07375]
  TUBB (125166681): tubulin beta chain [K07375]
  RAC2 (125170706): ras-related C3 botulinum toxin substrate 2 isoform X1 [K07860]
  125158835: cytochrome b-245, alpha polypeptide [K08009]
  NCF2 (125155032): neutrophil cytosolic factor 2 [K08010]
  NCF1 (125154630): neutrophil cytosolic factor 1 [K08011]
  NCF4 (125170987): neutrophil cytosolic factor 4 [K08012]
  125150988: cytochrome c-like [K08738]
  125161133: cytochrome c [K08738]
  125169849: cytochrome c-like [K08738]
  125170217: cytochrome c-like isoform X1 [K08738]
  125171605: cytochrome c, testis-specific-like [K08738]
  125175154: cytochrome c-like [K08738]
  EIF2AK3 (125162177): eukaryotic translation initiation factor 2-alpha kinase 3 [K08860; EC 2.7.11.1]
  CREB5 (125161255): cyclic AMP-responsive element-binding protein 5 isoform X1 [K09047]
  CREB3L1 (125146741): cyclic AMP-responsive element-binding protein 3-like protein 1 [K09048]
  CREB3L2 (125148303): cyclic AMP-responsive element-binding protein 3-like protein 2 isoform X1 [K09048]
  CREB3 (125150367): cyclic AMP-responsive element-binding protein 3 [K09048]
  CREB3L4 (125155795): cyclic AMP-responsive element-binding protein 3-like protein 4 [K09048]
  CREB3L3 (125160384): cyclic AMP-responsive element-binding protein 3-like protein 3 isoform X1 [K09048]
  ATF6B (125166104): cyclic AMP-dependent transcription factor ATF-6 beta isoform X1 [K09049]
  EGR1 (125174006): early growth response protein 1 [K09203]
  HSPA5 (125150377): endoplasmic reticulum chaperone BiP [K09490; EC 5.6.1.10]
  STIP1 (125176052): stress-induced-phosphoprotein 1 [K09553]
  PPIF (125148299): peptidyl-prolyl cis-trans isomerase F, mitochondrial isoform X1 [K09565; EC 5.2.1.8]
  KIF5B (125170153): kinesin-1 heavy chain isoform X1 [K10396; EC 5.6.1.3]
  KIF5A (125170272): kinesin heavy chain isoform X1 [K10396; EC 5.6.1.3]
  KIF5C (125173497): kinesin heavy chain [K10396; EC 5.6.1.3]
  KLC3 (125153046): kinesin light chain [K10407]
  KLC4 (125166809): kinesin light chain [K10407]
  KLC1 (125168959): kinesin light chain [K10407]
  KLC2 (125176338): kinesin light chain [K10407]
  125166458: 26S proteasome complex subunit SEM1-like [K10881]
  NDUFB11 (125157196): NADH dehydrogenase (ubiquinone) 1 beta subcomplex subunit 11 [K11351]
  NDUFA12 (125171100): NADH dehydrogenase (ubiquinone) 1 alpha subcomplex subunit 12 [K11352]
  NDUFA13 (125152837): NADH dehydrogenase (ubiquinone) 1 alpha subcomplex subunit 13 [K11353]
  CCL5 (125151883): C-C motif chemokine 5 isoform X1 [K12499]
  CAV2 (125160280): caveolin-2 isoform X1 [K12958]
  CAV3 (125160428): caveolin-3 [K12959]
  VDAC2 (125148068): voltage-dependent anion channel protein 2 [K15040]
  125174064: voltage-dependent anion channel protein 2 [K15040]
  VDAC3 (125164457): voltage-dependent anion channel protein 3 [K15041]
  125165576: voltage-dependent anion channel protein 3 [K15041]
  MCU (125148140): calcium uniporter protein, mitochondrial isoform X1 [K20858]
  CYBB (125157355): NADPH oxidase 2 [K21421; EC 1.-.-.-]
